MapMan bin: Protein modification > phosphorylation > protein kinase (TTK)
Species: Setaria italica
Database: MapMan bin assignment (PLAZA 5.0)
Identifier: 18.4.16
Parent bin: Protein modification > phosphorylation

Genes assigned to this bin (1):
- Seita.9G123800
